Galactose metabolism - Desulfobulbus propionicus
KEGG pathway dpr00052
Organism: Desulfobulbus propionicus (Prokaryotes > Bacteria > Thermodesulfobacteriota > Desulfobulbus)
The steps and any description are KEGG's general ones. This genome's genes are matched to them by orthology.
Class: Metabolism > Carbohydrate metabolism

[Galactose degradation, Leloir pathway, galactose => alpha-D-glucose-1P (module M00632, partly present)]
(1) D-Galactose => alpha-D-Galactose. Reaction R10619. No gene is listed for this step.
(2) alpha-D-Galactose => alpha-D-Galactose 1-phosphate. Reaction R01092. No gene is listed for this step.
(3) alpha-D-Galactose 1-phosphate + UDP-glucose <=> UDP-alpha-D-galactose + D-Glucose 1-phosphate. UDP-glucose + alpha-D-Galactose 1-phosphate <=> D-Glucose 1-phosphate + UDP-alpha-D-galactose (R00955, EC 2.7.7.12). Catalysed by UDPglucose--hexose-1-phosphate uridylyltransferase: Despr_1971.
(4) UDP-alpha-D-galactose <=> UDP-glucose. UDP-glucose <=> UDP-alpha-D-galactose (R00291, EC 5.1.3.2). Catalysed by UDP-glucose 4-epimerase: Despr_2625.

[Further reactions]
- D-Tagatose 6-phosphate <=> D-Tagatose 1,6-bisphosphate. D-Tagatose 6-phosphate + ATP <=> D-Tagatose 1,6-bisphosphate + ADP (R03236, EC 2.7.1.11). Catalysed by ATP-dependent phosphofructokinase / diphosphate-dependent phosphofructokinase: Despr_0612, Despr_2594.
- alpha-D-Glucose <=> alpha-D-Glucose 6-phosphate. ATP + alpha-D-Glucose <=> ADP + alpha-D-Glucose 6-phosphate (R01786, EC 2.7.1.2). Catalysed by glucokinase: Despr_0048.
- D-Glucose 1-phosphate <=> UDP-glucose. UTP + D-Glucose 1-phosphate <=> Diphosphate + UDP-glucose (R00289, EC 2.7.7.9). Catalysed by UTP--glucose-1-phosphate uridylyltransferase: Despr_1610.
